Tartrate degradation in Szabonella alba

Class: Carbohydrate acid metabolism. Proteins placed by automatic annotation (unreviewed entries).

Sub-pathway: 2-hydroxy-3-oxosuccinate from L-tartrate
Step 1 of 1: tartrate decarboxylase (EC 4.1.1.73); D-malate dehydrogenase (decarboxylating) (EC 1.1.1.83); tartrate dehydrogenase (EC 1.1.1.93). Genes: JL811_17185 (A0A8K0Y294)
  (2R,3R)-tartrate + H(+) = (R)-glycerate + CO2 [RHEA:13317]
  (R)-malate + NAD(+) = pyruvate + CO2 + NADH [RHEA:18365]
  (2R,3R)-tartrate + NAD(+) = 2-hydroxy-3-oxosuccinate + NADH + H(+) [RHEA:15209]
  (2R,3S)-tartrate + NAD(+) = 2-hydroxy-3-oxosuccinate + NADH + H(+) [RHEA:16457]
  tartrate + NAD(+) = 2-hydroxy-3-oxosuccinate + NADH + H(+) [RHEA:18853]
